A KEGG organism pathway
Organism: Flagellimonas cixiensis (Prokaryotes > Bacteria > Bacteroidota > Flagellimonas)
The steps and any description are KEGG's general ones. This genome's genes are matched to them by orthology.
Only part of this genome's gene assignments is listed here.

## Reactions
Glycine => L-Serine. 5,10-Methylenetetrahydrofolate + Glycine + H2O <=> Tetrahydrofolate + L-Serine (R00945, EC 2.1.2.1). Catalysed by glycine hydroxymethyltransferase: glyA (ABT310_14840).
Glycine => Ammonia. Glycine + Tetrahydrofolate + NAD+ <=> 5,10-Methylenetetrahydrofolate + Ammonia + CO2 + NADH + H+ (R01221, EC 1.4.1.27). Catalysed by glycine cleavage system P protein (glycine dehydrogenase): gcvP (ABT310_03370); dihydrolipoyl dehydrogenase: lpdA (ABT310_11245), lpdA (ABT310_14490); glycine cleavage system T protein (aminomethyltransferase): gcvT (ABT310_11510); glycine cleavage system H protein: gcvH (ABT310_08850).
(S)-Malate <=> Oxaloacetate. (S)-Malate + NAD+ <=> Oxaloacetate + NADH + H+ (R00342, EC 1.1.1.37). Catalysed by malate dehydrogenase: mdh (ABT310_02420).
L-Glutamine + 2-Oxoglutarate => L-Glutamate. 2 L-Glutamate + 2 Oxidized ferredoxin <=> L-Glutamine + 2-Oxoglutarate + 2 Reduced ferredoxin + 2 H+ (R00021, EC 1.4.7.1). Catalysed by glutamate synthase (ferredoxin): gltB (ABT310_03630).
D-Glycerate => 2-Phospho-D-glycerate. D-Glycerate + ATP <=> 2-Phospho-D-glycerate + ADP (R08572, EC 2.7.1.165). Catalysed by glycerate 2-kinase: ABT310_07695.
Acetate => Acetyl-CoA. ATP + Acetate + CoA <=> AMP + Diphosphate + Acetyl-CoA (R00235, EC 6.2.1.1). Catalysed by acetyl-CoA synthetase: acs (ABT310_12740).
N-Formylderivatives => Formate. 10-Formyltetrahydrofolate + H2O <=> Formate + Tetrahydrofolate (R00944, EC 3.5.1.10). Catalysed by formyltetrahydrofolate deformylase: purU (ABT310_01950).

Name of this pathway: Glyoxylate and dicarboxylate metabolism - Flagellimonas cixiensis
KEGG pathway fcx00630
Class: Metabolism > Carbohydrate metabolism

## Modules complete in this genome
Glycine cleavage system (M00621)
